MapMan bin: Protein biosynthesis > ribosome biogenesis > small ribosomal subunit (SSU) > SSU proteome > component eS6
Species: Zea mays
Database: MapMan bin assignment (MapMan store resource 537)
Identifier: 17.1.3.1.7
Parent bin: Protein biosynthesis > ribosome biogenesis > small ribosomal subunit (SSU) > SSU proteome

Genes assigned to this bin (4):
- LOC103636325 (40S ribosomal protein S6-like pseudogene)
- LOC103652581 (ribosomal protein s6 RPS6-2 pseudogene)
- LOC542640 (ribosomal protein s6 RPS6-2)
- Zm00001d022180
